# alpha-Linolenic acid metabolism - Anopheles coluzzii
KEGG pathway acoz00592
Organism: Anopheles coluzzii (Eukaryotes > Animals > Insects > Diptera)
Projected from a reference pathway through KEGG orthologs, so not all of it need apply to this organism.
Class: Metabolism > Lipid metabolism

## Reactions
- OPC8-CoA => trans-2-Enoyl-OPC8-CoA. OPC8-CoA + FAD <=> trans-2-Enoyl-OPC8-CoA + FADH2 (R07888, EC 1.3.3.6). Catalysed by acyl-CoA oxidase: Acox3 (120958249), 120954608, ACOX1 (120954675), 120954676, 120956567.
- OPC6-CoA => trans-2-Enoyl-OPC6-CoA. OPC6-CoA + FAD <=> trans-2-Enoyl-OPC6-CoA + FADH2 (R07892, EC 1.3.3.6). Catalysed by acyl-CoA oxidase: Acox3, 120954608, ACOX1, 120954676, 120956567.
- OPC4-CoA => trans-2-Enoyl-OPC4-CoA. OPC4-CoA + FAD <=> trans-2-Enoyl-OPC4-CoA + FADH2 (R07896, EC 1.3.3.6). Catalysed by acyl-CoA oxidase: Acox3, 120954608, ACOX1, 120954676, 120956567.
- Phosphatidylcholine => (9Z,12Z,15Z)-Octadecatrienoic acid. Phosphatidylcholine + H2O <=> 1-Acyl-sn-glycero-3-phosphocholine + (9Z,12Z,15Z)-Octadecatrienoic acid (R07859, EC 3.1.1.4). Catalysed by secretory phospholipase A2: 120958968, 120947803, 120947804, 120948004, GIIIspla2 (120955998), GXIVsPLA2 (120956804); calcium-independent phospholipase A2: iPLA2-VIA (120948318).

## Compounds on the reference map, across all species
Phosphatidylcholine; (9S,13S,15Z)-12-Oxophyto-10,15-dienoate; (9Z,15Z)-(13S)-12,13-Epoxyoctadeca-9,11,15-trienoic acid; (9S,13S,15Z)-12-Oxo-10,11-dihydrophyto-15-enoate; 13(S)-HPOT; (9Z,12Z,15Z)-Octadecatrienoic acid; (-)-Jasmonic acid; 3-Hexenol; Methyl jasmonate; Stearidonic acid; Traumatic acid; Traumatin; 3-Hexenal; 12-Oxo-9(Z)-dodecenoic acid; 13(S)-HOT; (+)-7-Isojasmonic acid; (+)-7-Isomethyljasmonate; Etherolenic acid; Colnelenic acid; 9(S)-HPOT; 9-Oxononanoic acid; 3,6-Nonadienal; 9,10-EOT; 10-OPDA; 9(S)-HOT; OPC8-CoA; trans-2-Enoyl-OPC8-CoA; 3-Oxo-OPC8-CoA; OPC6-CoA; trans-2-Enoyl-OPC6-CoA; 3-Oxo-OPC6-CoA; OPC4-CoA; trans-2-Enoyl-OPC4-CoA; 3-Oxo-OPC4-CoA; (+)-7-Isojasmonic acid CoA; 2(R)-HPOT; 2(R)-HOT; Heptadecatrienal; Norlinolenic acid; Volicitin; 17-Hydroxylinolenic acid; (3Z)-Hex-3-en-1-yl acetate; 9-Hydroxy-12-oxo-10(E),15(Z)-octadecadienoic acid; 9-Hydroxy-12-oxo-15(Z)-octadecenoic acid
